Prephenate biosynthesis in Mariprofundus micogutta

Class: Metabolic intermediate biosynthesis. Proteins placed by automatic annotation (unreviewed entries).

Sub-pathway: prephenate from chorismate
Step 1 of 1: chorismate mutase (EC 5.4.99.5); prephenate dehydratase (EC 4.2.1.51). Genes: MMIC_P0720 (A0A1L8CLH7)
  chorismate = prephenate [RHEA:13897]
  prephenate + H(+) = 3-phenylpyruvate + CO2 + H2O [RHEA:21648]
